# Coenzyme metabolism > tetrahydrofolate metabolism > pterin biosynthesis

Organism: Cucumis sativus L.
Source: MapMan bin assignment (PLAZA 5.0)

Coenzyme metabolism > tetrahydrofolate metabolism > pterin biosynthesis > GTP-cyclohydrolase (GCH1) (2):
CsaV3_7G026240, CsaV3_1G041250

Coenzyme metabolism > tetrahydrofolate metabolism > pterin biosynthesis > Nudix-type hydrolase (2):
CsaV3_5G028890, CsaV3_5G033840

Coenzyme metabolism > tetrahydrofolate metabolism > pterin biosynthesis > dihydroneopterin aldolase (1):
- CsaV3_4G004540

Identifier: 7.5.2
Parent bin: Coenzyme metabolism > tetrahydrofolate metabolism
Child terms with annotated genes: Coenzyme metabolism > tetrahydrofolate metabolism > pterin biosynthesis > GTP-cyclohydrolase (GCH1) (2); Coenzyme metabolism > tetrahydrofolate metabolism > pterin biosynthesis > Nudix-type hydrolase (2); Coenzyme metabolism > tetrahydrofolate metabolism > pterin biosynthesis > dihydroneopterin aldolase (1)
